MapMan bin: Photosynthesis > photophosphorylation > photosystem II > photosynthetic acclimation > thylakoid grana stacking
Species: Chenopodium quinoa
Database: MapMan bin assignment (PLAZA 5.0)
Identifier: 1.1.1.5.4
Parent bin: Photosynthesis > photophosphorylation > photosystem II > photosynthetic acclimation
Child terms with annotated genes: Photosynthesis > photophosphorylation > photosystem II > photosynthetic acclimation > thylakoid grana stacking > regulatory factor (RIQ) (4); Photosynthesis > photophosphorylation > photosystem II > photosynthetic acclimation > thylakoid grana stacking > regulatory factor (CURT) (6)

Photosynthesis > photophosphorylation > photosystem II > photosynthetic acclimation > thylakoid grana stacking > regulatory factor (RIQ) (4):
- LOC110726507 (uncharacterized LOC110726507)
- LOC110700718 (uncharacterized LOC110700718)
- LOC110700537 (uncharacterized LOC110700537)
- AUR62021546

Photosynthesis > photophosphorylation > photosystem II > photosynthetic acclimation > thylakoid grana stacking > regulatory factor (CURT) (6):
LOC110714220, AUR62011665, AUR62027178, LOC110723790, LOC110725199, AUR62016487
